One subsystem of 2518162.3 (emmamglass/ProbioticsAndWomensHealth), a genome-scale metabolic model of Peptacetobacter hominis: 3 reactions and 4 genes.
The model file names no subsystems; reactions are grouped by the subsystem or pathway that their identifiers have in BiGG, VMH, KEGG or MetaCyc, so a group may be only a fragment of its pathway.
The model names genes by KEGG entries, such as lao:AOX59_00255. These are probably homologs, not this organism's own genes.

reaction | equation | compartment | EC | gene rule | PMID
3-Fumarylpyruvate Fumarylhydrolase | 3-Fumarylpyruvate + H2O => Pyruvate + H+ + Fumarate | cytosol | 3.7.1.-, 3.7.1.20, 3.7.1.5 | lao:AOX59_00255 | -
3,4-Dihydroxyphenylglycolaldehyde Reductase | 3,4-Dihydroxymandelaldehyde + NADH + H+ <=> 3,4-Dihydroxyphenylethyleneglycol + NAD | cytosol | 1.1.1.1 | ock:EXM22_12425 or phx:KGNDJEFE_00467 or toc:Toce_0214 | -
4-Hydroxyphenylpyruvate:oxygen oxidoreductase (decarboxylating) | 2 p-hydroxyphenylpyruvate + O2 => 2 4-Hydroxyphenylacetate + 2 CO2 | cytosol | 1.2.3.13 | - | -

Genes: lao:AOX59_00255, ock:EXM22_12425, phx:KGNDJEFE_00467, toc:Toce_0214

Subsystem: Tyrosine metabolism